# Protein homeostasis > ubiquitin-proteasome system > N-degron pathways > Arg/N-degron pathway > N-terminal modification > Nt-asparagine amidase (NTAN)

Organism: Eucalyptus grandis
Source: MapMan bin assignment (PLAZA 5.0)

Genes assigned to this bin (2):
- Eucgr.L03457
- LOC104454003 (protein N-terminal asparagine amidohydrolase)

Identifier: 19.2.1.2.1.4
Parent bin: Protein homeostasis > ubiquitin-proteasome system > N-degron pathways > Arg/N-degron pathway > N-terminal modification
